7,8-dihydroneopterin triphosphate biosynthesis in Advenella kashmirensis W13003

Class: Cofactor biosynthesis. Proteins placed by automatic annotation (unreviewed entries).

Sub-pathway: 7,8-dihydroneopterin triphosphate from GTP
Step 1 of 1: GTP cyclohydrolase I (EC 3.5.4.16). Genes: W822_21385 (V8QK50), folE2 (W822_21610, V8QMZ6)
  GTP + H2O = 7,8-dihydroneopterin 3'-triphosphate + formate + H(+) [RHEA:17473]
